Organism: Mus musculus (translated from human by orthology)

Regulation collected from pathway and interaction resources:
1. Cntf (Ciliary neurotrophic factor) activates [this gene product] [CellCall, CellTalkDB, DIP, DLRP, EMBRACE, Fantom5, Guide2Pharma, HINT, HPMR, HPRD, IntAct, Lit-BM-17, Ramilowski2015, SIGNOR, STRING, SignaLink3, UniProt, Wang, connectomeDB2020, iTALK; PMID 10812968, 7810882, 8627290, 7539796, 18775332, 20584990, 36930708, 10966616, 23331499, 8081242]
2. Clcf1 (Cardiotrophin-like cytokine factor 1) activates [this gene product] [CellTalkDB, EMBRACE, Fantom5, Guide2Pharma, HINT, HPMR, HPRD, Ramilowski2015, SIGNOR, STRING, Wang, connectomeDB2020, iTALK; PMID 10966616, 36930708, 11285233, 11294841]
3. Crlf1 (Cytokine receptor-like factor 1) activates [this gene product] [Guide2Pharma, HINT, HPRD, connectomeDB2020; PMID 10966616, 26858303, 23355913]
4. Krtap4-2 acts on [this gene product] [Cellinker, Fantom5, HPRD, Ramilowski2015, SPIKE, iTALK; PMID 16189514, 16713569]
5. Krtap4-24 acts on [this gene product] [Cellinker, Fantom5, HPRD, Ramilowski2015, SPIKE, iTALK; PMID 16189514, 16713569]
6. Krtap4-25 acts on [this gene product] [Cellinker, Fantom5, HPRD, Ramilowski2015, SPIKE, iTALK; PMID 16189514, 16713569]
7. Krtap4-7 acts on [this gene product] [Cellinker, Fantom5, HPRD, Ramilowski2015, SPIKE, iTALK; PMID 16189514, 16713569]
8. Sorl1 (Sortilin-related receptor) acts on [this gene product] [Cellinker, IntAct; PMID 26858303]
9. Signalling regulators without a cited paper, each inhibits [this gene product]: Cbl, Cblb, Cblc, Ptpn6, Socs1, Socs2, Socs3, Socs4, Socs5 [Wang]
10. Signalling regulators without a cited paper, each activates [this gene product]: Zfp384 [Wang]
11. Binding partners, no direction known: Abl1 [DOMINO, SPIKE; PMID 17474147]; Appbp2 [HPRD, SPIKE; PMID 16189514]; Crk [DOMINO, SPIKE; PMID 17474147]; Fyn [DOMINO, SPIKE; PMID 17474147]; Il6st [HINT, HPRD, Wang; PMID 12707266, 36930708, 11285233]; Lifr [BioGRID, HINT, HPRD, Wang; PMID 11943154, 12707266, 11285233]; Nck1 [DOMINO, SPIKE; PMID 17474147]; Plscr1 [HPRD, SPIKE; PMID 16189514, 16713569]

Target: Cntfr
Identifier: O88507
Protein name: Ciliary neurotrophic factor receptor subunit alpha